Target: FMO2
Organism: Homo sapiens
Evidence: text mining, prediction, high-throughput screens or automatic expansion of pathway diagrams; not curated as such by hand
Identifier: Q99518
Protein name: Flavin-containing monooxygenase 2

Text-mined or predicted regulation:
1. Transcription factors without a cited paper, each regulates transcription of FMO2: CTCF, FOXA1, PRDM14, TFAP2C [PAZAR, DoRothEA confidence D]